One subsystem of EMBL GEMs Legionella massiliensis LegA, a genome-scale metabolic model of Legionella massiliensis LegA: 14 reactions and 8 genes.
The model file names no subsystems; reactions are grouped by the subsystem or pathway that their identifiers have in BiGG, VMH, KEGG or MetaCyc, so a group may be only a fragment of its pathway.

reaction | equation | compartment | EC | gene rule | PMID
3-hydroxyisobutyryl-CoA hydrolase | H2O + (S)-3-Hydroxyisobutyryl-CoA -> CoA + H+ + 3-Hydroxy-2-methylpropanoate | cytosol | 3.1.2.4 | - | -
3-hydroxyisobutyrate dehydrogenase | NAD+ + 3-Hydroxy-2-methylpropanoate -> H+ + NADH + (S)-Methylmalonate semialdehyde | cytosol | 1.1.1.35 | WP_043872640.1 | -
Acyl CoA dehydrogenase  isobutyryl CoA | O2 + 2 Isobutyryl-CoA -> 2 H2O + 2 2-Methylprop-2-enoyl-CoA | cytosol | 1.3.99.2 | - | -
3-isopropylmalate dehydrogenase | 3-Carboxy-2-hydroxy-4-methylpentanoate + NAD+ -> 3-Carboxy-4-methyl-2-oxopentanoate + H+ + NADH | cytosol | 1.1.1.85 | WP_044011973.1 | -
2-Oxo-4-methyl-3-carboxypentanoate decarboxylation | 3-Carboxy-4-methyl-2-oxopentanoate + H+ -> 4-Methyl-2-oxopentanoate + CO2 | cytosol | 1.1.1.85 | none (spontaneous) | -
Leucine transaminase (irreversible) | 4-Methyl-2-oxopentanoate + L-Glutamate -> 2-Oxoglutarate + L-Leucine | cytosol | 2.6.1.67 | WP_052403264.1 | -
Isoleucine transaminase | 2-Oxoglutarate + L-Isoleucine <-> (S)-3-Methyl-2-oxopentanoate + L-Glutamate | cytosol | 2.6.1.42 | WP_052403264.1 | -
Valine transaminase | 2-Oxoglutarate + L-Valine <-> 3-Methyl-2-oxobutanoate + L-Glutamate | cytosol | 2.6.1.6 | WP_052403264.1 | -
2-isopropylmalate synthase | 3-Methyl-2-oxobutanoate + Acetyl-CoA + H2O -> 3-Carboxy-3-hydroxy-4-methylpentanoate + CoA + H+ | cytosol | 2.3.3.13 | WP_081935174.1 | -
2-isopropylmalate hydratase | 2-Isopropylmaleate + H2O <-> 3-Carboxy-3-hydroxy-4-methylpentanoate | cytosol | 4.2.1.33 | WP_044011975.1 or (WP_044011974.1 and WP_044011975.1) | -
Valine dehydrogenase | H2O + NAD+ + L-Valine <-> 3-Methyl-2-oxobutanoate + H+ + NADH + Ammonium | cytosol | 1.4.1.23, 1.4.1.9 | WP_044011956.1 | -
L leucine dehydrogenase | H2O + L-Leucine + NAD+ <-> 4-Methyl-2-oxopentanoate + H+ + NADH + Ammonium | cytosol | 1.4.1.9 | WP_044011956.1 | -
3-isopropylmalate dehydratase | 3-Carboxy-2-hydroxy-4-methylpentanoate <-> 2-Isopropylmaleate + H2O | cytosol | 4.2.1.33 | WP_044011975.1 or (WP_044011974.1 and WP_044011975.1) | -
L-threonine deaminase | L-Threonine -> 2-Oxobutanoate + Ammonium | cytosol | 4.3.1.19 | WP_043872689.1 | -

Genes: WP_043872640.1, WP_052403264.1, WP_044011973.1, WP_044011975.1, WP_044011974.1, WP_081935174.1, WP_044011956.1, WP_043872689.1

Subsystem: Valine, leucine, and isoleucine metabolism